Heme A biosynthesis in Neorickettsia risticii str. Illinois

Class: Porphyrin-containing compound metabolism. Proteins placed by automatic annotation (unreviewed entries).

Sub-pathway: heme A from heme O
Step 1 of 1: heme a synthase (EC 1.17.99.9). Genes: coxW (NRI_0824, C6V5X4)
  Fe(II)-heme o + 2 A + H2O = Fe(II)-heme a + 2 AH2 [RHEA:63388]
